Organism: Candidatus Methanomethylophilus alvus Mx-05, genome GCF_003711245.1 (Thermoplasmatota); 4 of 8 orthologous groups of one pathway present.

- PdxB, 4-phosphoerythronate dehydrogenase (COG1052; EC 1.1.1.290): BKD89_RS02790 (WP_015504453.1, 327 aa)
  4-phospho-D-erythronate + NAD(+) = (R)-3-hydroxy-2-oxo-4-phosphooxybutanoate + NADH + H(+)
- pdxK, Pyridoxal/pyridoxine/pyridoxamine kinase (COG2240; EC 2.7.1.35): BKD89_RS04215 (WP_022532167.1, 283 aa)
  pyridoxal + ATP = pyridoxal 5'-phosphate + ADP + H(+)
- SNZ1, Pyridoxal 5'-phosphate synthase subunit PdxS (COG0214; EC 4.3.3.6): BKD89_RS04190 (WP_015504738.1, 291 aa)
  aldehydo-D-ribose 5-phosphate + D-glyceraldehyde 3-phosphate + L-glutamine = pyridoxal 5'-phosphate + L-glutamate + phosphate + 3 H2O + H(+)
- SNZ2, Pyridoxal 5'-phosphate synthase subunit PdxT (glutamine amidotransferase) (COG0311; EC 4.3.3.6): BKD89_RS04185 (WP_015504737.1, 191 aa)
  aldehydo-D-ribose 5-phosphate + D-glyceraldehyde 3-phosphate + L-glutamine = pyridoxal 5'-phosphate + L-glutamate + phosphate + 3 H2O + H(+)
Not found in this genome: dxs (COG1154), pdxA (COG1995), pdxJ (COG0854), pdxH (COG0259)

Pathway or system: Pyridoxal phosphate biosynthesis.
